Regulon: Potri.004G065800 targets
Species: Populus trichocarpa
Database: PlantRegMap
Method: promoter scan with the factor's binding motif, no further support

Genes with the motif in their promoter (1089):
Potri.018G068400, Potri.001G103700, Potri.018G045200, Potri.005G156700, Potri.001G336300, Potri.016G064300, Potri.003G194400, Potri.006G177200, Potri.015G044500, Potri.006G148900, Potri.008G083700, Potri.011G140500, Potri.017G134000, Potri.018G121500, Potri.001G116800, Potri.012G020400, Potri.009G129000, Potri.018G013700, Potri.013G095200, Potri.014G174800, Potri.008G070000, Potri.005G185700, Potri.002G053100, Potri.008G083600, Potri.001G441800,
Potri.001G094700, Potri.001G047200, Potri.002G049300, Potri.019G020900, Potri.011G047900, Potri.003G006200, Potri.005G241300, Potri.006G280800, Potri.008G159400, Potri.001G096500, Potri.015G012700, Potri.005G041100, Potri.014G157900, Potri.012G056100, Potri.008G171400, Potri.005G221700, Potri.005G190900, Potri.003G054300, Potri.014G017100, Potri.018G086600, Potri.003G188500, Potri.009G151500, Potri.006G190400, Potri.001G116700, Potri.008G103800,
Potri.002G222100, Potri.010G127000, Potri.001G305100, Potri.015G083400, Potri.017G029000, Potri.002G079900, Potri.008G219000, Potri.009G144600, Potri.002G154200, Potri.002G070500, Potri.001G070600, Potri.016G040100, Potri.009G116300, Potri.017G111400, Potri.013G028800, Potri.005G160700, Potri.010G187400, Potri.016G026600, Potri.019G070900, Potri.018G022300, Potri.004G091300, Potri.008G071100, Potri.011G055100, Potri.011G057500, Potri.015G027900,
Potri.010G009900, Potri.006G276700, Potri.001G183300, Potri.002G261900, Potri.008G148400, Potri.008G190700, Potri.018G103500, Potri.004G033600, Potri.006G138000, Potri.008G021700, Potri.014G027200, Potri.T121600, Potri.014G153300, Potri.016G079900, Potri.008G020700, Potri.005G006800, Potri.011G164200, Potri.003G063500, Potri.001G108100, Potri.018G117600, Potri.005G194700, Potri.003G032200, Potri.005G248100, Potri.006G160900, Potri.012G097700,
Potri.009G095800, Potri.016G009400, Potri.004G001600, Potri.014G149900, Potri.006G102500, Potri.T109400, Potri.013G009500, Potri.002G154000, Potri.002G259000, Potri.018G017200, Potri.001G444300, Potri.T073500, Potri.015G068300, Potri.009G140100, Potri.008G116300, Potri.015G135700, Potri.001G340400, Potri.006G136700, Potri.016G056900, Potri.001G062800, Potri.013G011000, Potri.015G045100, Potri.008G193900, Potri.017G002800, Potri.005G153200,
Potri.011G130400, Potri.010G060700, Potri.008G000400, Potri.001G336600, Potri.002G232400, Potri.002G009700, Potri.003G210000, Potri.005G112200, Potri.007G130300, Potri.017G007900, Potri.014G078500, Potri.010G066400, Potri.004G030600, Potri.017G103100, Potri.013G010000, Potri.003G124800, Potri.005G156900, Potri.015G043700, Potri.008G147300, Potri.006G151000, Potri.006G044100, Potri.005G042900, Potri.007G046000, Potri.007G110800, Potri.007G095400,
Potri.008G114200, Potri.010G095800, Potri.002G074700, Potri.009G089300, Potri.009G050600, Potri.T061500, Potri.016G049900, Potri.010G138000, Potri.001G072600, Potri.010G011200, Potri.005G228900, Potri.010G007900, Potri.009G020400, Potri.002G162600, Potri.010G176200, Potri.005G223000, Potri.005G049400, Potri.006G207300, Potri.005G001200, Potri.002G054700, Potri.009G145800, Potri.012G026500, Potri.014G159000, Potri.006G105500, Potri.006G221900,
Potri.005G041900, Potri.005G015100, Potri.003G079700, Potri.019G047100, Potri.002G118100, Potri.001G406600, Potri.008G225000, Potri.001G214200, Potri.002G204900, Potri.014G081700, Potri.002G187800, Potri.002G082100, Potri.005G066200, Potri.009G033300, Potri.013G018600, Potri.001G169800, Potri.002G034200, Potri.008G055400, Potri.004G040200, Potri.010G013200, Potri.T076800, Potri.001G094100, Potri.006G266700, Potri.016G042400, Potri.002G097600,
Potri.011G130000, Potri.001G280100, Potri.006G082900, Potri.010G160600, Potri.011G007600, Potri.016G079800, Potri.007G043400, Potri.001G333600, Potri.001G034800, Potri.007G049000, Potri.009G034800, Potri.012G130300, Potri.003G181700, Potri.018G113600, Potri.001G423000, Potri.010G059000, Potri.005G129900, Potri.008G099300, Potri.011G073800, Potri.005G092500, Potri.011G029800, Potri.010G147400, Potri.001G105200, Potri.013G133000, Potri.006G128600,
Potri.006G260700, Potri.017G018300, Potri.001G220800, Potri.003G194500, Potri.010G171300, Potri.002G132100, Potri.005G250800, Potri.002G112600, Potri.015G097400, Potri.004G157700, Potri.016G115900, Potri.002G093900, Potri.003G148400, Potri.014G163500, Potri.002G029100, Potri.007G026300, Potri.010G212900, Potri.001G472800, Potri.002G195300, Potri.011G086200, Potri.015G048100, Potri.009G147200, Potri.012G048800, Potri.009G133200, Potri.005G202300,
Potri.018G020400, Potri.009G129700, Potri.009G108300, Potri.003G001500, Potri.001G392800, Potri.019G059300, Potri.010G255600, Potri.010G119300, Potri.006G104600, Potri.002G076400, Potri.001G127400, Potri.011G110800, Potri.003G185500, Potri.010G105800, Potri.005G229300, Potri.014G085600, Potri.005G042400, Potri.001G140000, Potri.002G257100, Potri.006G070400, Potri.004G226900, Potri.001G052400, Potri.008G015200, Potri.008G105900, Potri.016G131900,
Potri.016G018700, Potri.008G203000, Potri.003G116000, Potri.004G181900, Potri.010G191500, Potri.010G051500, Potri.003G154100, Potri.T076000, Potri.010G224600, Potri.009G032000, Potri.004G220900, Potri.015G086000, Potri.001G340200, Potri.015G045300, Potri.001G269500, Potri.002G082900, Potri.013G034900, Potri.006G189800, Potri.011G083900, Potri.001G211200, Potri.003G129700, Potri.017G057800, Potri.006G233000, Potri.T081100, Potri.009G070300,
Potri.006G083000, Potri.002G037700, Potri.019G120000, Potri.001G350600, Potri.015G147100, Potri.006G165700, Potri.016G126800, Potri.008G195600, Potri.016G040900, Potri.007G069100, Potri.001G340600, Potri.005G001800, Potri.002G083800, Potri.005G203100, Potri.009G128700, Potri.002G088700, Potri.019G070200, Potri.001G233700, Potri.003G179900, Potri.014G077200, Potri.007G033700, Potri.010G144000, Potri.010G217900, Potri.018G151900, Potri.015G044900,
Potri.013G070600, Potri.015G076600, Potri.005G021800, Potri.014G186400, Potri.003G031500, Potri.001G050800, Potri.007G021700, Potri.017G008800, Potri.013G013900, Potri.007G064800, Potri.002G131800, Potri.016G120500, Potri.001G309800, Potri.011G124000, Potri.018G005800, Potri.001G451300, Potri.015G084700, Potri.008G168600, Potri.004G187000, Potri.008G190000, Potri.002G039900, Potri.014G124100, Potri.T050800, Potri.001G071100, Potri.014G023000,
Potri.005G236600, Potri.003G165000, Potri.008G011500, Potri.010G165200, Potri.005G086800, Potri.002G168700, Potri.006G139200, Potri.011G150400, Potri.016G099300, Potri.006G202100, Potri.006G105200, Potri.006G232700, Potri.013G026900, Potri.009G135300, Potri.008G016100, Potri.017G036800, Potri.002G031200, Potri.001G300100, Potri.005G257400, Potri.001G099400, Potri.001G121400, Potri.011G146800, Potri.010G009300, Potri.T078000, Potri.014G013400,
Potri.003G101600, Potri.019G100300, Potri.010G186700, Potri.003G161000, Potri.014G125100, Potri.017G088400, Potri.009G044100, Potri.T020000, Potri.009G143000, Potri.006G044900, Potri.010G254100, Potri.015G116100, Potri.015G135100, Potri.013G021400, Potri.008G068900, Potri.015G131100, Potri.001G167300, Potri.019G049900, Potri.001G035500, Potri.015G112000, Potri.002G188400, Potri.010G025700, Potri.010G228900, Potri.T109800, Potri.T121100,
Potri.016G029700, Potri.018G027800, Potri.002G015000, Potri.014G192700, Potri.006G124900, Potri.018G116700, Potri.008G062100, Potri.001G313700, Potri.014G038100, Potri.001G255300, Potri.006G081600, Potri.019G004000, Potri.016G071300, Potri.010G189800, Potri.014G119000, Potri.010G127200, Potri.003G126300, Potri.016G020900, Potri.006G095200, Potri.005G087300, Potri.014G196800, Potri.018G072300, Potri.010G237700, Potri.006G158700, Potri.010G045100,
Potri.T110200, Potri.011G030200, Potri.014G032500, Potri.008G158000, Potri.001G054000, Potri.003G105400, Potri.009G124900, Potri.003G101700, Potri.005G191000, Potri.017G009100, Potri.012G129300, Potri.010G084800, Potri.002G235000, Potri.014G098500, Potri.010G055400, Potri.007G003000, Potri.010G082500, Potri.002G182400, Potri.015G106400, Potri.010G072400, Potri.006G234300, Potri.004G232600, Potri.002G097800, Potri.014G172200, Potri.018G114500,
Potri.013G007900, Potri.012G108200, Potri.010G020900, Potri.002G021800, Potri.018G144700, Potri.002G119100, Potri.010G036100, Potri.002G157700, Potri.012G002500, Potri.001G462800, Potri.013G142600, Potri.003G141100, Potri.006G033500, Potri.019G050800, Potri.009G155000, Potri.003G173600, Potri.017G008300, Potri.T147200, Potri.006G237000, Potri.T087800, Potri.003G054600, Potri.005G013100, Potri.010G086200, Potri.006G026700, Potri.001G194600,
Potri.006G093300, Potri.005G082900, Potri.004G093900, Potri.002G170000, Potri.005G056700, Potri.010G065000, Potri.010G066200, Potri.005G035600, Potri.010G086300, Potri.018G136600, Potri.001G121700, Potri.012G028200, Potri.002G039600, Potri.014G004800, Potri.001G234200, Potri.002G041400, Potri.002G100900, Potri.002G090800, Potri.008G088100, Potri.003G077500, Potri.008G052600, Potri.010G140600, Potri.016G116100, Potri.005G163500, Potri.007G146500,
Potri.015G067400, Potri.015G114800, Potri.017G050100, Potri.014G144400, Potri.005G078500, Potri.010G185300, Potri.010G110000, Potri.013G074500, Potri.T076600, Potri.003G017100, Potri.016G051800, Potri.016G083600, Potri.019G015100, Potri.014G114800, Potri.006G198900, Potri.007G079800, Potri.003G169300, Potri.008G136800, Potri.010G096100, Potri.001G274500, Potri.012G010700, Potri.014G178100, Potri.009G079000, Potri.010G116500, Potri.004G121800,
Potri.016G074500, Potri.003G151700, Potri.002G185500, Potri.008G074500, Potri.009G135200, Potri.002G119400, Potri.014G058400, Potri.014G088100, Potri.012G006100, Potri.008G220500, Potri.001G104000, Potri.014G122600, Potri.001G205400, Potri.017G003400, Potri.017G087200, Potri.007G120100, Potri.014G080300, Potri.T072800, Potri.011G063800, Potri.001G119300, Potri.017G144200, Potri.014G186100, Potri.019G129300, Potri.001G021600, Potri.T162600,
Potri.T014300, Potri.003G143200, Potri.010G095400, Potri.012G111200, Potri.018G001300, Potri.001G111900, Potri.008G209000, Potri.T019900, Potri.010G082700, Potri.010G246300, Potri.012G129200, Potri.014G118600, Potri.004G050500, Potri.004G047000, Potri.001G085200, Potri.006G218900, Potri.010G190800, Potri.001G167900, Potri.001G254800, Potri.013G108600, Potri.009G037700, Potri.017G050800, Potri.010G204800, Potri.011G057700, Potri.002G125800,
Potri.006G242400, Potri.014G056800, Potri.T060600, Potri.014G166200, Potri.001G310700, Potri.006G092700, Potri.001G370300, Potri.001G287800, Potri.004G047100, Potri.014G081300, Potri.005G189800, Potri.003G129300, Potri.009G062700, Potri.005G259000, Potri.012G057200, Potri.005G201800, Potri.001G364400, Potri.005G016100, Potri.001G144500, Potri.014G114900, Potri.002G080500, Potri.017G122300, Potri.016G110000, Potri.018G079800, Potri.015G044600,
Potri.010G166100, Potri.008G144800, Potri.006G034900, Potri.002G207700, Potri.001G352600, Potri.006G193600, Potri.007G021900, Potri.009G129600, Potri.006G263300, Potri.002G119300, Potri.004G035700, Potri.001G056700, Potri.018G015900, Potri.016G076400, Potri.014G099300, Potri.001G110800, Potri.014G081000, Potri.004G104600, Potri.001G366200, Potri.017G131000, Potri.003G081500, Potri.008G095300, Potri.002G024200, Potri.010G196300, Potri.015G002800,
Potri.005G149400, Potri.015G095300, Potri.010G131800, Potri.004G102700, Potri.017G084600, Potri.001G419400, Potri.012G087800, Potri.001G369600, Potri.007G109200, Potri.007G050800, Potri.018G097100, Potri.009G019300, Potri.016G019900, Potri.019G030800, Potri.007G051600, Potri.017G007800, Potri.010G164100, Potri.008G086000, Potri.014G071000, Potri.007G144800, Potri.003G057400, Potri.001G039600, Potri.007G129700, Potri.001G329700, Potri.002G071100,
Potri.002G174000, Potri.008G177700, Potri.016G058300, Potri.001G178500, Potri.006G214200, Potri.010G034600, Potri.017G008000, Potri.014G080400, Potri.012G025200, Potri.009G070400, Potri.015G072500, Potri.008G061500, Potri.006G201300, Potri.005G185800, Potri.T182100, Potri.001G459200, Potri.015G084800, Potri.018G032200, Potri.006G141500, Potri.002G222700, Potri.014G053500, Potri.015G008700, Potri.014G118500, Potri.T174700, Potri.005G015700,
Potri.008G125800, Potri.018G009800, Potri.T019800, Potri.017G064700, Potri.006G182100, Potri.009G001000, Potri.004G085500, Potri.011G116400, Potri.T033200, Potri.008G039000, Potri.007G110000, Potri.002G014800, Potri.010G073300, Potri.005G082200, Potri.004G201500, Potri.003G136100, Potri.008G017000, Potri.003G077700, Potri.001G224500, Potri.001G431100, Potri.018G011700, Potri.009G045000, Potri.018G102400, Potri.004G097900, Potri.001G411700,
Potri.016G023100, Potri.001G361900, Potri.004G135800, Potri.002G240300, Potri.001G172100, Potri.010G026800, Potri.003G154600, Potri.010G089700, Potri.T040200, Potri.011G109500, Potri.019G038300, Potri.013G006700, Potri.003G101400, Potri.001G128600, Potri.007G094600, Potri.013G103400, Potri.T074800, Potri.008G224200, Potri.016G114500, Potri.008G038100, Potri.011G081500, Potri.015G002200, Potri.011G016000, Potri.009G133600, Potri.018G077000,
Potri.018G127800, Potri.004G227100, Potri.001G048200, Potri.011G060800, Potri.011G069900, Potri.005G161100, Potri.001G296500, Potri.006G189500, Potri.002G037000, Potri.001G461200, Potri.005G045800, Potri.010G119400, Potri.012G059000, Potri.012G021400, Potri.001G065500, Potri.006G210600, Potri.001G051700, Potri.005G066100, Potri.005G004200, Potri.001G264200, Potri.004G220300, Potri.012G129400, Potri.018G136700, Potri.T129100, Potri.006G045700,
Potri.009G031800, Potri.018G044200, Potri.016G127100, Potri.008G167100, Potri.002G093500, Potri.005G048200, Potri.011G079000, Potri.006G182400, Potri.011G044500, Potri.T070000, Potri.008G158200, Potri.001G176800, Potri.007G127900, Potri.T039700, Potri.001G289900, Potri.011G046800, Potri.010G197900, Potri.014G065600, Potri.014G047300, Potri.009G081300, Potri.012G108600, Potri.005G064400, Potri.010G198000, Potri.012G009700, Potri.005G234000,
Potri.014G061500, Potri.003G149000, Potri.008G088400, Potri.011G152000, Potri.001G160600, Potri.017G133300, Potri.019G130400, Potri.010G120700, Potri.008G051000, Potri.004G167500, Potri.004G126600, Potri.002G101400, Potri.006G066200, Potri.010G031700, Potri.004G175200, Potri.006G280600, Potri.012G032900, Potri.016G127200, Potri.001G029500, Potri.006G237900, Potri.009G066000, Potri.002G245300, Potri.008G050700, Potri.010G094100, Potri.003G002300,
Potri.005G121600, Potri.004G213200, Potri.008G172000, Potri.009G115700, Potri.017G072300, Potri.009G101300, Potri.017G108200, Potri.005G153300, Potri.005G201400, Potri.012G094400, Potri.006G040500, Potri.003G119700, Potri.001G123900, Potri.001G031800, Potri.015G070100, Potri.010G089300, Potri.014G022800, Potri.017G002400, Potri.005G237600, Potri.012G141700, Potri.006G280100, Potri.009G069200, Potri.T046700, Potri.012G120000, Potri.005G093700,
Potri.009G143400, Potri.011G092500, Potri.002G070000, Potri.006G264100, Potri.001G241800, Potri.010G152800, Potri.005G020800, Potri.008G095500, Potri.003G193800, Potri.012G113000, Potri.010G035400, Potri.017G114600, Potri.010G208100, Potri.002G065200, Potri.016G049100, Potri.016G092900, Potri.001G411800, Potri.011G066000, Potri.T153900, Potri.005G049500, Potri.013G001400, Potri.014G065900, Potri.013G066600, Potri.014G161600, Potri.014G061100,
Potri.018G117700, Potri.001G115700, Potri.002G224300, Potri.001G457900, Potri.005G125700, Potri.017G103800, Potri.016G031400, Potri.010G066600, Potri.014G064000, Potri.009G072600, Potri.002G022200, Potri.T155800, Potri.005G018800, Potri.005G077600, Potri.015G147000, Potri.013G018100, Potri.002G170500, Potri.010G015700, Potri.014G140900, Potri.006G105600, Potri.011G095300, Potri.001G136500, Potri.019G039500, Potri.001G211500, Potri.008G120000,
Potri.001G315200, Potri.010G123700, Potri.014G173200, Potri.004G135700, Potri.008G198000, Potri.006G260100, Potri.003G015400, Potri.004G009600, Potri.005G239900, Potri.010G027500, Potri.010G065500, Potri.001G461100, Potri.003G147100, Potri.005G044100, Potri.017G080700, Potri.002G084200, Potri.002G166300, Potri.002G194800, Potri.010G206700, Potri.019G086700, Potri.017G008400, Potri.015G131200, Potri.005G252600, Potri.008G078100, Potri.005G189200,
Potri.005G260400, Potri.003G033000, Potri.013G013600, Potri.016G041100, Potri.003G158200, Potri.002G210700, Potri.015G083900, Potri.001G217700, Potri.011G084300, Potri.005G157400, Potri.003G107500, Potri.015G021600, Potri.006G266800, Potri.014G093100, Potri.018G006500, Potri.005G150000, Potri.003G190400, Potri.003G038500, Potri.006G024100, Potri.012G045700, Potri.019G061700, Potri.012G017500, Potri.011G087200, Potri.005G250000, Potri.001G184200,
Potri.006G046700, Potri.005G036400, Potri.014G101800, Potri.009G108100, Potri.016G022100, Potri.009G081400, Potri.005G079800, Potri.006G040300, Potri.001G412900, Potri.004G221100, Potri.002G213200, Potri.002G068800, Potri.010G064400, Potri.016G046000, Potri.005G078400, Potri.010G026600, Potri.002G178700, Potri.004G101700, Potri.010G217200, Potri.003G153400, Potri.001G025500, Potri.006G257900, Potri.009G061800, Potri.008G219900, Potri.014G049400,
Potri.002G178900, Potri.016G097900, Potri.015G035900, Potri.008G097000, Potri.010G218100, Potri.008G205600, Potri.007G110200, Potri.002G015100, Potri.017G059900, Potri.002G109500, Potri.014G065100, Potri.002G224600, Potri.001G269600, Potri.005G123800, Potri.017G009200, Potri.007G100200, Potri.001G281700, Potri.011G048100, Potri.001G274600, Potri.003G098200, Potri.008G165400, Potri.004G170700, Potri.008G022100, Potri.011G048200, Potri.005G118700,
Potri.006G135100, Potri.016G056700, Potri.014G007800, Potri.014G193200, Potri.005G106300, Potri.008G055300, Potri.013G131800, Potri.013G094300, Potri.018G149000, Potri.016G046200, Potri.013G128700, Potri.001G041800, Potri.001G363000, Potri.012G025600, Potri.001G317400, Potri.010G010600, Potri.009G133300, Potri.010G184800, Potri.006G123200, Potri.002G207900, Potri.001G205300, Potri.013G113700, Potri.017G101800, Potri.019G029900, Potri.008G103200,
Potri.002G007700, Potri.008G157900, Potri.018G017000, Potri.014G146700, Potri.011G043400, Potri.014G032400, Potri.001G348600, Potri.002G004600, Potri.001G285700, Potri.002G074600, Potri.T091800, Potri.007G020400, Potri.014G136300, Potri.006G214500, Potri.004G200900, Potri.T095600, Potri.006G174700, Potri.018G120800, Potri.013G135000, Potri.014G083300, Potri.010G222800, Potri.001G202000, Potri.017G009500, Potri.011G029200, Potri.018G127500,
Potri.011G046700, Potri.013G131700, Potri.008G121400, Potri.004G038800, Potri.006G180800, Potri.001G040100, Potri.004G129700, Potri.002G056600, Potri.009G092300, Potri.016G092500, Potri.006G003600, Potri.008G167200, Potri.003G056600, Potri.016G072800, Potri.017G072400, Potri.014G058500, Potri.002G189900, Potri.001G340300, Potri.010G229000, Potri.010G175300, Potri.001G425000, Potri.010G205600, Potri.T067300, Potri.006G117700, Potri.008G112700,
Potri.T074200, Potri.006G008900, Potri.017G053900, Potri.008G147700, Potri.004G032400, Potri.009G021500, Potri.010G095200, Potri.011G046500, Potri.004G236300, Potri.004G207200, Potri.002G147500, Potri.012G000500, Potri.011G044000, Potri.009G147400, Potri.002G004100, Potri.005G163700, Potri.005G181400, Potri.014G171300, Potri.002G063000, Potri.010G147800, Potri.002G093200, Potri.016G051000, Potri.016G122700, Potri.014G000600, Potri.002G161900,
Potri.009G159300, Potri.001G274700, Potri.002G147800, Potri.005G092900, Potri.018G088700, Potri.018G002000, Potri.008G020900, Potri.002G043400, Potri.001G222600, Potri.017G071000, Potri.004G175400, Potri.001G153900, Potri.018G026400, Potri.005G016000
